Organism: Sporolactobacillus shoreae. Proteins placed by automatic annotation (unreviewed entries).

Sub-pathway: glycine from L-serine
Step 1 of 1: glycine hydroxymethyltransferase (EC 2.1.2.1). Genes: glyA (E4665_02065, A0A4Z0GR14)
  (6R)-5,10-methylene-5,6,7,8-tetrahydrofolate + glycine + H2O = (6S)-5,6,7,8-tetrahydrofolate + L-serine [RHEA:15481]

Pathway: glycine biosynthesis (amino-acid biosynthesis) in Sporolactobacillus shoreae.
